D-gluconate degradation in Pterocles burchelli

Class: Carbohydrate acid metabolism. Proteins placed by automatic annotation (unreviewed entries).

Member: gluconokinase (EC 2.7.1.12). Genes: Idnk (PTEBUR_R08570, A0A7K5YVR6)
  D-gluconate + ATP = 6-phospho-D-gluconate + ADP + H(+) [RHEA:19433]
